A KEGG organism pathway
Organism: Prionailurus viverrinus (fishing cat) (Eukaryotes > Animals > Mammals > Carnivora)
Projected from a reference pathway through KEGG orthologs, so not all of it need apply to this organism.

[Interactions and regulation (reference wiring, genes placed by orthology)]
RPTOR binds MTOR.
MTOR binds MLST8.
The complex of RPTOR + MTOR + MLST8 inhibits the complex of ULK2 + ATG13 + ATG101 by phosphorylation.
The complex of RPTOR + MTOR + MLST8 activates IGBP1/125150627 [IGBP1].
IGBP1/125150627 [IGBP1] activates PPP2CB/PPP2CA.
PPP2CB/PPP2CA inhibits the complex of ULK2 + ATG13 + ATG101 by dephosphorylation.
ULK2 activates ATG13.
ATG13 binds ATG101.
PIK3C3 activates 1-Phosphatidyl-D-myo-inositol by phosphorylation.
ATG10 activates ATG12.
ATG5 binds ATG12.
ATG16L1 binds the complex of ATG12 + ATG5.
The complex of ATG16L1 + ATG12 + ATG5 indirectly activates GABARAP/GABARAPL2/GABARAPL1.
The complex of ATG16L1 + ATG12 + ATG5 activates ATG3.
ATG3 activates GABARAP/GABARAPL2/GABARAPL1.
ATG4B group (ATG4B, ATG4D, ATG4A, ATG4C) activates GABARAP/GABARAPL2/GABARAPL1.
ATG4B group inhibits the complex of GABARAP/GABARAPL2/GABARAPL1 + Phosphatidylethanolamine.
ATG7 activates ATG12 and GABARAP/GABARAPL2/GABARAPL1.

[Genes]
RPTOR (125152176): regulatory-associated protein of mTOR isoform X1 [K07204]
MTOR (125172574): serine/threonine-protein kinase mTOR isoform X1 [K07203; EC 2.7.11.1]
MLST8 (125154788): target of rapamycin complex subunit LST8 [K08266]
ULK2 (125151280): serine/threonine-protein kinase ULK2 isoform X1 [K08269; EC 2.7.11.1]
ATG13 (125176545): autophagy-related protein 13 isoform X1 [K08331]
ATG101 (125171066): autophagy-related protein 101 isoform X1 [K19730]
IGBP1 (125157578): immunoglobulin-binding protein 1 [K17606]
125150627: immunoglobulin-binding protein 1-like [K17606]
PPP2CB (125164370): serine/threonine-protein phosphatase 2A catalytic subunit beta isoform [K04382; EC 3.1.3.16]
PPP2CA (125172646): serine/threonine-protein phosphatase 2A catalytic subunit alpha isoform [K04382; EC 3.1.3.16]
ATG9B (125154201): autophagy-related protein 9B [K17907]
ATG9A (125172795): autophagy-related protein 9A [K17907]
ATG2B (125168852): autophagy-related protein 2 homolog B isoform X1 [K17906]
ATG2A (125177194): autophagy-related protein 2 homolog A isoform X1 [K17906]
WIPI1 (125151335): WD repeat domain phosphoinositide-interacting protein 1 [K17908]
WIPI2 (125154170): WD repeat domain phosphoinositide-interacting protein 2 isoform X1 [K17908]
BECN1 (125158472): beclin-1 isoform X1 [K08334]
BECN2 (125155851): beclin-2 [K08334]
PIK3C3 (125149250): phosphatidylinositol 3-kinase catalytic subunit type 3 isoform X1 [K00914; EC 2.7.1.137]
PIK3R4 (125175178): phosphoinositide 3-kinase regulatory subunit 4 [K08333; EC 2.7.11.1]
ATG12 (125165366): ubiquitin-like protein ATG12 isoform X1 [K08336]
ATG5 (125165963): autophagy protein 5 isoform X1 [K08339]
ATG16L1 (125172389): autophagy-related protein 16-1 isoform X1 [K17890]
ATG7 (125153026): ubiquitin-like modifier-activating enzyme ATG7 isoform X1 [K08337]
ATG10 (125167675): ubiquitin-like-conjugating enzyme ATG10 isoform X1 [K17888]
ATG3 (125174837): ubiquitin-like-conjugating enzyme ATG3 [K08343]
GABARAP (125151526): gamma-aminobutyric acid receptor-associated protein [K08341]
GABARAPL2 (125152679): gamma-aminobutyric acid receptor-associated protein-like 2 [K08341]
GABARAPL1 (125170954): gamma-aminobutyric acid receptor-associated protein-like 1 [K08341]
ATG4B (125158941): cysteine protease ATG4B isoform X1 [K08342; EC 3.4.22.-]
ATG4D (125152396): cysteine protease ATG4D isoform X1 [K08342; EC 3.4.22.-]
ATG4A (125157609): cysteine protease ATG4A isoform X1 [K08342; EC 3.4.22.-]
ATG4C (125173304): cysteine protease ATG4C isoform X1 [K08342; EC 3.4.22.-]

[Compounds on the reference map, across all species]
Phosphatidylethanolamine; 1-Phosphatidyl-D-myo-inositol; 1-Phosphatidyl-1D-myo-inositol 3-phosphate

The pathway described above: Autophagy - other - Prionailurus viverrinus (fishing cat)
KEGG pathway pviv04136
Class: Cellular Processes > Transport and catabolism

Autophagy is a degradative pathway for the removal of cytoplasmic materials in eukaryotic cells, and is characterized by the formation of a double-membrane structure called the autophagosome, either in a housekeeping capacity or during stress and senescence. The process of autophagy could be divided into several stages: induction, vesicle nucleation, elongation and closure, and fusion and digestion. Most essential autophagic machineries are conserved throughout eukaryotes (see map04140 for animals and map04138 for fungi). This map is for other eukaryotes including plants and protists, where autophagy related genes (ATGs) play similar roles in the life cycle. However, autophagy has been relatively less studied in lower eukaryotes.
